Pyrimidine metabolism in Geobacillus icigianus G1w1
Subsystem of EMBL GEMs Geobacillus icigianus G1w1, a genome-scale metabolic model of Geobacillus icigianus G1w1. It holds 4 reactions and 3 genes.
The model file names no subsystems; reactions are grouped by the subsystem or pathway that their identifiers have in BiGG, VMH, KEGG or MetaCyc, so a group may be only a fragment of its pathway.

- DCMP + H+ + H2O <-> DUMP + Ammonium in the cytosol. DCMP deaminase (EC 3.5.4.12), encoded by WP_033018905.1.
- Cytosine + Alpha-D-Ribose 1-phosphate -> Cytidine + Phosphate in the cytosol. Pyrimidine-nucleoside phosphorylase (cytosine) (EC 2.4.2.2), encoded by WP_033023529.1.
- Cytidine + ITP -> CMP + H+ + IDP in the cytosol. ITP:cytidine 5'-phosphotransferase (EC 2.7.1.48), encoded by WP_033018036.1.
- ITP + Uridine -> H+ + IDP + UMP in the cytosol. Uridine kinase (ITP:Uridine) (EC 2.7.1.48), encoded by WP_033018036.1.